N(7)-methylguanine-tRNA biosynthesis in Meridianimarinicoccus aquatilis

Class: tRNA modification. Proteins placed by automatic annotation (unreviewed entries).

Member: tRNA (guanine(46)-N(7))-methyltransferase (EC 2.1.1.33). Genes: trmB (E2L05_18950, A0A4R6AJX2)
  guanosine(46) in tRNA + S-adenosyl-L-methionine = N(7)-methylguanosine(46) in tRNA + S-adenosyl-L-homocysteine [RHEA:42708]
